A KEGG organism pathway
Organism: Clostridium cadaveris (Prokaryotes > Bacteria > Clostridia > Clostridium)
The steps and any description are KEGG's general ones. This genome's genes are matched to them by orthology.

[Interactions and regulation (reference wiring, genes placed by orthology)]
- Orthophosphate is linked to the complex of KQH81_07535 [pstB] + pstA + pstC + KQH81_07520 [pstS] (relation type not given).
- Alkanesulfonate is linked to the complex of KQH81_00420 [ssuB] + KQH81_00425 [ssuC] + KQH81_00430 [ssuA] (relation type not given).
- Spermidine/Putrescine is linked to the complex of KQH81_04020 [potA] + KQH81_04025 [potB] + KQH81_04030 [potC] + KQH81_04035 [potD]/KQH81_14875 [potD] (relation type not given).
- Fe3+ is linked to the complex of KQH81_00605 [afuC] group (KQH81_00605 [afuC], KQH81_02900 [afuC], KQH81_05465 [afuC], KQH81_11295 [afuC]) + KQH81_00600 [afuB] group (KQH81_00600 [afuB], KQH81_02905 [afuB], KQH81_05470 [afuB], KQH81_11300 [afuB], KQH81_12600 [afuB]) + KQH81_00610 [afuA] group (KQH81_00610 [afuA], KQH81_02895 [afuA], KQH81_05460 [afuA], KQH81_11305 [afuA], KQH81_12590 [afuA]) (relation type not given).
- L-Arginine/L-Lysine/L-Histidine is linked to the complex of KQH81_02000 [artP] + KQH81_01995 [artQ] + KQH81_01990 [artR] (relation type not given).
- Maltose/Maltodextrin is linked to ugpC group (ugpC, KQH81_05150 [msmX], KQH81_06895 [msmX], KQH81_12500 [msmX]) (relation type not given).
- Betaine/Choline/L-Proline is linked to the complex of KQH81_11320 [opuA] + KQH81_11325 [opuC] (relation type not given).
- Galactose oligosaccharide/Cyclomaltodextrin/Maltodextrin is linked to ugpC group (relation type not given).
- L-Lysine is linked to the complex of KQH81_05000 [lysY] + KQH81_04995 [lysX2] + KQH81_04990 [lysX1] (relation type not given).
- L-Valine/L-Leucine/L-Isoleucine is linked to the complex of KQH81_01115 [livF]/KQH81_17215 [livF] + KQH81_01110 [livG]/KQH81_17220 [livG] + KQH81_01105 [livM]/KQH81_17225 [livM] + KQH81_01100 [livH]/KQH81_17230 [livH] + KQH81_01095 [livK]/KQH81_17235 [livK] (relation type not given).
- Bacitracin is linked to the complex of KQH81_16305 [braD] + KQH81_16300 [braE] (relation type not given).
- Melibiose/Raffinose/Isomaltotriose is linked to ugpC group (relation type not given).
- Mannitol/D-Sorbitol is linked to ugpC group (relation type not given).
- D-Methionine is linked to the complex of KQH81_01240 [metN]/KQH81_17255 [metN] + KQH81_01245 [metI]/KQH81_17260 [metI] + KQH81_01250 [metQ]/KQH81_17265 [metQ] (relation type not given).
- Sucrose/Maltose/alpha,alpha-Trehalose is linked to ugpC group (relation type not given).
- Oligopeptide is linked to KQH81_13930 [oppA] (relation type not given).
- N-Acetyl-D-glucosamine is linked to the complex of KQH81_07230 [ngcG] + KQH81_07225 [ngcF] + KQH81_07245 [ngcE] (relation type not given).
- Cellobiose is linked to ugpC group (relation type not given).
- alpha-1,5-L-Arabinobiose/alpha-1,5-L-Arabinotriose/alpha-1,5-L-Arabinotetraose is linked to ugpC group (relation type not given).
- Chitobiose is linked to ugpC group (relation type not given).
- D-Glucose/D-Mannose is linked to ugpC group (relation type not given).
- Adenosine/Inosine/Uridine is linked to the complex of KQH81_04765 [bmpA] + KQH81_04780 [nupC] + KQH81_04770 [nupA] + KQH81_04775 [nupB] (relation type not given).
- Zinc cation is linked to the complex of KQH81_10490 [znuC]/KQH81_11970 [znuC] + KQH81_10485 [znuB]/KQH81_11975 [znuB] + KQH81_10495 [znuA]/KQH81_11965 [znuA] (relation type not given).
- Methyl beta-D-galactoside is linked to the complex of KQH81_12445 [mglA] + mglC + mglB/KQH81_12415 [mglB] (relation type not given).
- Cobalt ion is linked to the complex of cbiQ + KQH81_13760 [cbiM] + KQH81_13745 [cbiO] + KQH81_13755 [cbiN] (relation type not given).
- Nickel is linked to the complex of cbiQ + KQH81_13760 [cbiM] + KQH81_13745 [cbiO] (relation type not given).
- Biotin is linked to KQH81_09780 [bioY]/KQH81_16835 [bioY] (relation type not given).
- Biotin is linked to the complex of KQH81_09170 [ecfT] group (KQH81_09170 [ecfT], KQH81_14295 [ecfT], KQH81_14475 [ecfT], KQH81_15390 [ecfT]) + KQH81_15400 [ecfA1] + KQH81_09780 [bioY]/KQH81_16835 [bioY] + KQH81_15395 [ecfA2] (relation type not given).

[Genes]
- KQH81_00430: ABC transporter substrate-binding protein [K15553]
- KQH81_00425: ABC transporter permease [K15554]
- KQH81_00420: ABC transporter ATP-binding protein [K15555; EC 7.6.2.14]
- KQH81_00610: ABC transporter substrate-binding protein [K02012]
- KQH81_02895: putative 2-aminoethylphosphonate ABC transporter substrate-binding protein [K02012]
- KQH81_05460: extracellular solute-binding protein [K02012]
- KQH81_11305: Fe(3+) ABC transporter substrate-binding protein [K02012]
- KQH81_12590: extracellular solute-binding protein [K02012]
- KQH81_00600: iron ABC transporter permease [K02011]
- KQH81_02905: putative 2-aminoethylphosphonate ABC transporter permease subunit [K02011]
- KQH81_05470: iron ABC transporter permease [K02011]
- KQH81_11300: iron ABC transporter permease [K02011]
- KQH81_12600: iron ABC transporter permease [K02011]
- KQH81_00605: ABC transporter ATP-binding protein [K02010; EC 7.2.2.7]
- KQH81_02900: ATP-binding cassette domain-containing protein [K02010; EC 7.2.2.7]
- KQH81_05465: ABC transporter ATP-binding protein [K02010; EC 7.2.2.7]
- KQH81_11295: ABC transporter ATP-binding protein [K02010; EC 7.2.2.7]
- KQH81_04035: spermidine/putrescine ABC transporter substrate-binding protein [K11069]
- KQH81_14875: spermidine/putrescine ABC transporter substrate-binding protein [K11069]
- KQH81_04030: ABC transporter permease [K11070]
- KQH81_04025: ABC transporter permease [K11071]
- KQH81_04020: ABC transporter ATP-binding protein [K11072; EC 7.6.2.11]
- KQH81_11325: ABC transporter permease subunit [K05845]
- KQH81_11320: betaine/proline/choline family ABC transporter ATP-binding protein [K05847; EC 7.6.2.9]
- KQH81_05150: ABC transporter ATP-binding protein [K10112; EC 7.5.2.-]
- KQH81_06895: ABC transporter ATP-binding protein [K10112; EC 7.5.2.-]
- ugpC (KQH81_07250): sn-glycerol-3-phosphate ABC transporter ATP-binding protein UgpC [K10112; EC 7.5.2.-]
- KQH81_12500: ABC transporter ATP-binding protein [K10112; EC 7.5.2.-]
- KQH81_07245: carbohydrate ABC transporter substrate-binding protein [K10200]
- KQH81_07225: sugar ABC transporter permease [K10201]
- KQH81_07230: carbohydrate ABC transporter permease [K10202]
- KQH81_04765: BMP family ABC transporter substrate-binding protein [K07335]
- KQH81_04775: ABC transporter permease [K23535]
- KQH81_04780: ABC transporter permease [K23536]
- KQH81_04770: ABC transporter ATP-binding protein [K23537]
- rbsD (KQH81_02760): D-ribose pyranase [K06726; EC 5.4.99.62]
- KQH81_12415: galactose ABC transporter substrate-binding protein [K10540]
- mglB (KQH81_12450): galactose/glucose ABC transporter substrate-binding protein MglB [K10540]
- mglC (KQH81_12440): galactose/methyl galactoside ABC transporter permease MglC [K10541]
- KQH81_12445: sugar ABC transporter ATP-binding protein [K10542; EC 7.5.2.11]
- KQH81_07520: phosphate ABC transporter substrate-binding protein [K02040]
- pstC (KQH81_07525): phosphate ABC transporter permease subunit PstC [K02037]
- pstA (KQH81_07530): phosphate ABC transporter permease PstA [K02038]
- KQH81_07535: phosphate ABC transporter ATP-binding protein [K02036; EC 7.3.2.1]
- KQH81_02000: transporter substrate-binding domain-containing protein [K23059]
- KQH81_01995: amino acid ABC transporter permease [K17077]
- KQH81_01990: amino acid ABC transporter ATP-binding protein [K23060; EC 7.4.2.1]
- KQH81_04990: transporter substrate-binding domain-containing protein [K17073]
- KQH81_04995: amino acid ABC transporter permease [K17074]
- KQH81_05000: amino acid ABC transporter ATP-binding protein [K17076]
- KQH81_01095: ABC transporter substrate-binding protein [K01999]
- KQH81_17235: ABC transporter substrate-binding protein [K01999]
- KQH81_01100: branched-chain amino acid ABC transporter permease [K01997]
- KQH81_17230: branched-chain amino acid ABC transporter permease [K01997]
- KQH81_01105: branched-chain amino acid ABC transporter permease [K01998]
- KQH81_17225: branched-chain amino acid ABC transporter permease [K01998]
- KQH81_01110: ABC transporter ATP-binding protein [K01995]
- KQH81_17220: ABC transporter ATP-binding protein [K01995]
- KQH81_01115: ABC transporter ATP-binding protein [K01996]
- KQH81_17215: ABC transporter ATP-binding protein [K01996]
- KQH81_01250: MetQ/NlpA family ABC transporter substrate-binding protein [K02073]
- KQH81_17265: MetQ/NlpA family ABC transporter substrate-binding protein [K02073]
- KQH81_01245: ABC transporter permease [K02072]
- KQH81_17260: ABC transporter permease [K02072]
- KQH81_01240: ATP-binding cassette domain-containing protein [K02071]
- KQH81_17255: methionine ABC transporter ATP-binding protein [K02071]
- KQH81_13930: hypothetical protein [K15580]
- KQH81_10495: ZinT/AdcA family metal-binding protein [K09815]
- KQH81_11965: zinc ABC transporter substrate-binding protein [K09815]
- KQH81_10485: metal ABC transporter permease [K09816]
- KQH81_11975: metal ABC transporter permease [K09816]
- KQH81_10490: ABC transporter ATP-binding protein [K09817; EC 7.2.2.20]
- KQH81_11970: metal ABC transporter ATP-binding protein [K09817; EC 7.2.2.20]
- KQH81_13755: energy-coupling factor ABC transporter substrate-binding protein [K02009]
- KQH81_13760: energy-coupling factor ABC transporter permease [K02007]
- cbiQ (KQH81_13750): cobalt ECF transporter T component CbiQ [K02008]
- KQH81_13745: ATP-binding cassette domain-containing protein [K02006]
- KQH81_09780: biotin transporter BioY [K03523]
- KQH81_16835: biotin transporter BioY [K03523]
- KQH81_09170: energy-coupling factor transporter transmembrane protein EcfT [K16785]
- KQH81_14295: energy-coupling factor transporter transmembrane protein EcfT [K16785]
- KQH81_14475: energy-coupling factor transporter transmembrane protein EcfT [K16785]
- KQH81_15390: energy-coupling factor transporter transmembrane protein EcfT [K16785]
- KQH81_15400: energy-coupling factor transporter ATPase [K16786; EC 7.-.-.-]
- KQH81_15395: energy-coupling factor transporter ATPase [K16787; EC 7.-.-.-]
- KQH81_10610: ABC transporter permease [K20461]
- KQH81_10615: ABC transporter permease [K20461]
- KQH81_10620: ABC transporter ATP-binding protein [K20459]
- KQH81_16300: ABC transporter permease [K19084]
- KQH81_16305: ABC transporter ATP-binding protein [K19083]
- ftsX (KQH81_03020): permease-like cell division protein FtsX [K09811]
- ftsE (KQH81_03015): cell division ATP-binding protein FtsE [K09812]
- KQH81_02485: ABC transporter ATP-binding protein/permease [K14698; EC 7.-.-.-]
- KQH81_09185: ABC transporter ATP-binding protein/permease [K14698; EC 7.-.-.-]
- KQH81_09860: ABC transporter ATP-binding protein/permease [K14698; EC 7.-.-.-]
- KQH81_02490: ABC transporter ATP-binding protein/permease [K14699; EC 7.-.-.-]
- KQH81_09180: ABC transporter ATP-binding protein/permease [K14699; EC 7.-.-.-]
- KQH81_09855: ABC transporter ATP-binding protein/permease [K14699; EC 7.-.-.-]
- KQH81_09930: ABC transporter ATP-binding protein/permease [K18889]
- KQH81_16060: ABC transporter ATP-binding protein/permease [K18889]
- KQH81_09925: ABC transporter ATP-binding protein/permease [K18890]
- KQH81_16065: ABC transporter ATP-binding protein/permease [K18890]
- KQH81_07075: ABC transporter ATP-binding protein/permease [K18887]
- KQH81_07080: ABC transporter ATP-binding protein/permease [K18888]

The pathway described above: ABC transporters - Clostridium cadaveris
KEGG pathway ccaa02010
Class: Environmental Information Processing > Membrane transport
